Organism: Mycobacterium tuberculosis H37Ra. Proteins placed by automatic annotation (unreviewed entries).

Sub-pathway: L-homocysteine from O-succinyl-L-homoserine
Step 1 of 1. Genes: metZ (MRA_0398, A5TZB7)
  O-succinyl-L-homoserine + hydrogen sulfide = L-homocysteine + succinate [RHEA:27826]

Sub-pathway: L-homoserine from L-aspartate
Step 1 of 3: aspartate kinase (EC 2.7.2.4). Genes: ask (MRA_3746, A5U935)
  L-aspartate + ATP = 4-phospho-L-aspartate + ADP [RHEA:23776]
Step 2 of 3: aspartate-semialdehyde dehydrogenase (EC 1.2.1.11). Genes: asd (MRA_3745, A5U934)
  L-aspartate 4-semialdehyde + phosphate + NADP(+) = 4-phospho-L-aspartate + NADPH + H(+) [RHEA:24284]
Step 3 of 3: homoserine dehydrogenase (EC 1.1.1.3). Genes: thrA (MRA_1302, A5U1Z3)
  L-homoserine + NAD(+) = L-aspartate 4-semialdehyde + NADH + H(+) [RHEA:15757]
  L-homoserine + NADP(+) = L-aspartate 4-semialdehyde + NADPH + H(+) [RHEA:15761]

Sub-pathway: L-methionine from L-homocysteine (MetH route)
Step 1 of 1: methionine synthase (EC 2.1.1.13). Genes: metH (MRA_2139, A5U4F0)
  (6S)-5-methyl-5,6,7,8-tetrahydrofolate + L-homocysteine = (6S)-5,6,7,8-tetrahydrofolate + L-methionine [RHEA:11172]

Pathway: L-methionine biosynthesis via de novo pathway (amino-acid biosynthesis) in Mycobacterium tuberculosis H37Ra.
